UDP-alpha-D-glucuronate biosynthesis in Candidatus Viadribacter manganicus

Class: Nucleotide-sugar biosynthesis. Proteins placed by automatic annotation (unreviewed entries).

Sub-pathway: UDP-alpha-D-glucuronate from UDP-alpha-D-glucose
Step 1 of 1: UDP-glucose 6-dehydrogenase (EC 1.1.1.22). Genes: ATE48_13450 (A0A1B1AJV2)
  UDP-alpha-D-glucose + 2 NAD(+) + H2O = UDP-alpha-D-glucuronate + 2 NADH + 3 H(+) [RHEA:23596]
